One subsystem of Path2Models BMID000000140479, a genome-scale metabolic model of Pyrobaculum calidifontis (strain JCM 11548 / VA1): 9 reactions and 4 genes.
The model assigns no subsystems; reactions are grouped by the KEGG pathway of their KEGG reaction, so a group may be only a fragment of its pathway. Arrows are two-way because the pipeline did not curate directions.

reaction | equation | compartment | EC | gene rule | PMID
R07763 | H(+) + 3-Oxostearoyl-[acp] + NADPH <-> 3-Hydroxyoctadecanoyl-[acp] + NADP(+) | intracellular | 1.1.1.100 | PCAL_RS00065 [Pcal_0013] or PCAL_RS06705 [Pcal_1265] or PCAL_RS06965 [Pcal_1312] | -
(3R)-3-Hydroxypalmitoyl-[acyl-carrier-protein]:NADP+ oxidoreductase | H(+) + 3-oxopalmitoyl-[acyl-carrier protein] + NADPH <-> (3R)-3-Hydroxypalmitoyl-[acyl-carrier protein] + NADP(+) | intracellular | 1.1.1.100, 2.3.1.85, 2.3.1.86 | PCAL_RS00065 [Pcal_0013] or PCAL_RS06705 [Pcal_1265] or PCAL_RS06965 [Pcal_1312] | -
(3R)-3-Hydroxytetradecanoyl-[acyl-carrier-protein]:NADP+ oxidoreductase | H(+) + 3-Oxotetradecanoyl-[acp] + NADPH <-> (3R)-3-Hydroxytetradecanoyl-[acyl-carrier protein] + NADP(+) | intracellular | 1.1.1.100, 2.3.1.85, 2.3.1.86 | PCAL_RS00065 [Pcal_0013] or PCAL_RS06705 [Pcal_1265] or PCAL_RS06965 [Pcal_1312] | -
(3R)-3-Hydroxydodecanoyl-[acyl-carrier-protein]:NADP+ oxidoreductase | H(+) + 3-Oxododecanoyl-[acp] + NADPH <-> (R)-3-Hydroxydodecanoyl-[acp] + NADP(+) | intracellular | 1.1.1.100, 2.3.1.85, 2.3.1.86 | PCAL_RS00065 [Pcal_0013] or PCAL_RS06705 [Pcal_1265] or PCAL_RS06965 [Pcal_1312] | -
(3R)-3-Hydroxydecanoyl-[acyl-carrier-protein]:NADP+ oxidoreductase | H(+) + 3-Oxodecanoyl-[acp] + NADPH <-> (3R)-3-Hydroxydecanoyl-[acyl-carrier protein] + NADP(+) | intracellular | 1.1.1.100, 2.3.1.85, 2.3.1.86 | PCAL_RS00065 [Pcal_0013] or PCAL_RS06705 [Pcal_1265] or PCAL_RS06965 [Pcal_1312] | -
(3R)-3-Hydroxyoctanoyl-[acyl-carrier-protein]:NADP+ oxidoreductase | H(+) + 3-Oxooctanoyl-[acp] + NADPH <-> (3R)-3-Hydroxyoctanoyl-[acyl-carrier protein] + NADP(+) | intracellular | 1.1.1.100, 2.3.1.85, 2.3.1.86 | PCAL_RS00065 [Pcal_0013] or PCAL_RS06705 [Pcal_1265] or PCAL_RS06965 [Pcal_1312] | -
(3R)-3-Hydroxyhexanoyl-[acyl-carrier-protein]:NADP+ oxidoreductase | H(+) + 3-Oxohexanoyl-[acp] + NADPH <-> (R)-3-Hydroxyhexanoyl-[acp] + NADP(+) | intracellular | 1.1.1.100, 2.3.1.85, 2.3.1.86 | PCAL_RS00065 [Pcal_0013] or PCAL_RS06705 [Pcal_1265] or PCAL_RS06965 [Pcal_1312] | -
(3R)-3-Hydroxybutanoyl-[acyl-carrier protein]:NADP+ oxidoreductase | H(+) + acetoacetyl-[acyl-carrier protein] + NADPH <-> NADP(+) + (3R)-3-Hydroxybutanoyl-[acyl-carrier protein] | intracellular | 1.1.1.100, 2.3.1.85, 2.3.1.86 | PCAL_RS00065 [Pcal_0013] or PCAL_RS06705 [Pcal_1265] or PCAL_RS06965 [Pcal_1312] | -
Palmitate:CoA ligase (AMP-forming) | diphosphate(3-) + AMP + palmitoyl-CoA <-> palmitate + CoA + ATP | intracellular | 6.2.1.12, 6.2.1.3 | PCAL_RS04460 [Pcal_0839] | -

Genes: PCAL_RS00065, PCAL_RS06705, PCAL_RS06965, PCAL_RS04460

Subsystem: Fatty acid biosynthesis